# Multi-process regulation > UPR (Unfolded Protein Response) signalling > IRE1-bZIP60 pathway > transcription factor (bZIP60)

Organism: Erigeron canadensis
Source: MapMan bin assignment (PLAZA 5.0)

Genes assigned to this bin (2):
- ECA248G0813
- ECA234G2998

Identifier: 27.11.1.2
Parent bin: Multi-process regulation > UPR (Unfolded Protein Response) signalling > IRE1-bZIP60 pathway
